A KEGG organism pathway
Organism: Pseudomonas phenolilytica (Prokaryotes > Bacteria > other Gammaproteobacteria > Pseudomonas)
The steps and any description are KEGG's general ones. This genome's genes are matched to them by orthology.

Interactions and regulation (reference wiring, genes placed by orthology)
Key: -> activation, -| inhibition, => induced expression, =| repressed expression, --- binding, -+- dissociation, ..> indirect effect, -/- lost interaction, ... state change.
HU825_08180 [nalD] =| HU825_11405 [acrA]/HU825_06660 [acrA]; HU825_11410 [acrB]/HU825_06665 [acrB]; adeC/HU825_11415 [oprM]
bla -| beta-Lactam antibiotics
beta-Lactam antibiotics -| HU825_07340 [mrcA]; mrdA; HU825_09415 [ftsI]; the complex of HU825_11410 [acrB]/HU825_06665 [acrB] + HU825_11405 [acrA]/HU825_06660 [acrA] + adeC/HU825_06925 [tolC]/HU825_11415 [oprM]
beta-Lactam antibiotics -> HU825_00955 [ampG] (indirect effect)
HU825_00955 [ampG] -> nagZ (indirect effect)

Genes
HU825_00955: AmpG family muropeptide MFS transporter [K08218]
nagZ (HU825_13020): beta-N-acetylhexosaminidase [K01207; EC 3.2.1.52]
bla (HU825_16895): class A beta-lactamase [K17836; EC 3.5.2.6]
HU825_08180: TetR family transcriptional regulator [K18135]
HU825_11405: efflux RND transporter periplasmic adaptor subunit [K03585]
HU825_06660: efflux RND transporter periplasmic adaptor subunit [K03585]
HU825_11410: efflux RND transporter permease subunit [K18138]
HU825_06665: efflux RND transporter permease subunit [K18138]
HU825_11415: efflux transporter outer membrane subunit [K18139]
adeC (HU825_06670): AdeC/AdeK/OprM family multidrug efflux complex outer membrane factor [K18139]
HU825_06925: TolC family outer membrane protein [K12340]
HU825_07340: penicillin-binding protein 1A [K05366; EC 2.4.99.28, 3.4.16.4]
mrdA (HU825_02750): penicillin-binding protein 2 [K05515; EC 3.4.16.4]
HU825_09415: penicillin-binding protein 2 [K03587; EC 3.4.16.4]

Name of this pathway: beta-Lactam resistance - Pseudomonas phenolilytica
KEGG pathway pphn01501
Class: Human Diseases > Drug resistance: antimicrobial
